Organism: Corynebacterium liangguodongii. Proteins placed by automatic annotation (unreviewed entries).

Member: tRNA (guanine(46)-N(7))-methyltransferase (EC 2.1.1.33). Genes: trmB (C3E79_10410, A0A2S0WGI7)
  guanosine(46) in tRNA + S-adenosyl-L-methionine = N(7)-methylguanosine(46) in tRNA + S-adenosyl-L-homocysteine [RHEA:42708]

Pathway: N(7)-methylguanine-tRNA biosynthesis (trna modification) in Corynebacterium liangguodongii.
